XMP biosynthesis via de novo pathway in Monodelphis domestica

Class: Purine metabolism. Proteins placed by automatic annotation (unreviewed entries).

Sub-pathway: XMP from IMP
Step 1 of 1: IMP dehydrogenase (EC 1.1.1.205). Genes: LOC100019123 (F7BUJ2), IMPDH (F7DTY4)
  IMP + NAD(+) + H2O = XMP + NADH + H(+) [RHEA:11708]
